Aminosugar metabolism in Roseomonas mucosa ATCC BAA 692
Subsystem of AGORA2 Roseomonas mucosa ATCC BAA 692, a genome-scale metabolic model of Roseomonas mucosa ATCC BAA 692, version 2.01. It holds 9 reactions and 15 genes.

- CDPglucose -> CDP-4-dehydro-6-deoxy-D-glucose + H2O in the cytosol. CDPglucose 4,6-hydro-lyase (EC 4.2.1.45), encoded by g.242544.CDS.1768. MetaNetX MNXR15051.
- N-acetylneuraminate + CTP -> CMP-N-acetyl-beta-neuraminate(2-) + Diphosphate in the cytosol. CMP Sialic Acid Synthase (EC 2.7.7.43), encoded by g.242544.CDS.907. MetaNetX MNXR68555.
- D-Fructose 6-phosphate + L-glutamine -> D-Glucosamine 6-phosphate + L-glutamate in the cytosol. Glutamine-Fructose-6-Phosphate Transaminase (EC 2.6.1.16), encoded by g.242544.CDS.2209. MetaNetX MNXR100107.
- N-Acetyl-D-glucosamine 1-phosphate + H+ + UTP -> Diphosphate + UDP-N-acetyl-alpha-D-glucosamine(2-) in the cytosol. UDP-N-Acetylglucosamine Diphosphorylase (EC 2.7.7.23), encoded by (g.242544.CDS.2599 and g.242544.CDS.2599) or g.242544.CDS.3388. MetaNetX MNXR105033.
- UDP-N-acetyl-alpha-D-glucosamine(2-) <-> UDP-N-acetyl-D-mannosamine in the cytosol. UDP-N-acetylglucosamine 2-epimerase (EC 5.1.3.14), encoded by g.242544.CDS.781. MetaNetX MNXR55976.
- H2O + UDP-N-acetyl-alpha-D-glucosamine(2-) <-> N-acetyl-D-mannosamine + H+ + UDP in the cytosol. UDP-N-acetyl-D-glucosamine 2-epimerase (Hydrolysis) (EC 3.2.1.183, 5.1.3.14, 5.1.3.7), encoded by g.242544.CDS.781. KEGG R00414; MetaNetX MNXR105025.
- UDP-N-acetyl-alpha-D-glucosamine(2-) <-> UDP-N-acetyl-D-galactosamine(2-) in the cytosol. UDP-N-Acetylglucosamine 4-Epimerase (EC 5.1.3.7), encoded by g.242544.CDS.1744 or g.242544.CDS.1879 or g.242544.CDS.2716 or g.242544.CDS.1189 or g.242544.CDS.1310 or g.242544.CDS.3076 or g.242544.CDS.1820. MetaNetX MNXR55978.
- (R)-3-Hydroxytetradecanoyl-[acyl-carrier protein] + UDP-N-acetyl-alpha-D-glucosamine(2-) <-> acyl carrier protein + UDP-3-O-(3-hydroxytetradecanoyl)-N-acetylglucosamine in the cytosol. UDP-N-acetylglucosamine acyltransferase (EC 2.3.1.129), encoded by g.242544.CDS.848. MetaNetX MNXR38095.
- Phosphoenolpyruvate + UDP-N-acetyl-alpha-D-glucosamine(2-) <-> phosphate + UDP-N-acetyl-3-O-(1-carboxyvinyl)-D-glucosamine in the cytosol. UDP-N-acetylglucosamine 1-carboxyvinyltransferase (EC 2.5.1.7), encoded by g.242544.CDS.3627. MetaNetX MNXR55980.